Organism: Penicillium oxalicum 114-2. Proteins placed by automatic annotation (unreviewed entries).

Sub-pathway: L-valine from pyruvate
Step 1 of 4: acetolactate synthase (EC 2.2.1.6). Genes: PDE_04748 (S8AUI1), PDE_06741 (S8AZB4)
  2 pyruvate + H(+) = (2S)-2-acetolactate + CO2 [RHEA:25249]
Step 2 of 4: ketol-acid reductoisomerase (NADP(+)) (EC 1.1.1.86); ketol-acid reductoisomerase [NAD(P)(+)] (EC 1.1.1.383). Genes: PDE_02091 (S8AMM5)
  (2R)-2,3-dihydroxy-3-methylbutanoate + NADP(+) = (2S)-2-acetolactate + NADPH + H(+) [RHEA:22068]
  (2R,3R)-2,3-dihydroxy-3-methylpentanoate + NADP(+) = (S)-2-ethyl-2-hydroxy-3-oxobutanoate + NADPH + H(+) [RHEA:13493]
Step 3 of 4: dihydroxy-acid dehydratase (EC 4.2.1.9). Genes: PDE_02795 (S7ZGU7), PDE_06658 (S7ZSK5)
  (2R,3R)-2,3-dihydroxy-3-methylpentanoate = (S)-3-methyl-2-oxopentanoate + H2O [RHEA:27694]
  (2R)-2,3-dihydroxy-3-methylbutanoate = 3-methyl-2-oxobutanoate + H2O [RHEA:24809]

Not placed at a step:
Other members. Genes: PDE_03644 (S8ARQ3)

Pathway: L-valine biosynthesis (amino-acid biosynthesis) in Penicillium oxalicum 114-2.
